7,8-dihydroneopterin triphosphate biosynthesis in Frankia torreyi

Class: Cofactor biosynthesis. Proteins placed by automatic annotation (unreviewed entries).

Sub-pathway: 7,8-dihydroneopterin triphosphate from GTP
Step 1 of 1: GTP cyclohydrolase I (EC 3.5.4.16). Genes: folE (FF36_01183, A0A0D8BJL6)
  GTP + H2O = 7,8-dihydroneopterin 3'-triphosphate + formate + H(+) [RHEA:17473]
